L-tryptophan biosynthesis in Micromonospora robiginosa

Class: Amino-acid biosynthesis. Proteins placed by automatic annotation (unreviewed entries).

Sub-pathway: L-tryptophan from chorismate
Step 1 of 5: anthranilate synthase (EC 4.1.3.27). Genes: trpE (H1D33_27740, A0A7L6B4X7)
  chorismate + L-glutamine = anthranilate + pyruvate + L-glutamate + H(+) [RHEA:21732]
Step 2 of 5: anthranilate phosphoribosyltransferase (EC 2.4.2.18). Genes: trpD (H1D33_28440, A0A7L6B5F8)
  N-(5-phospho-beta-D-ribosyl)anthranilate + diphosphate = 5-phospho-alpha-D-ribose 1-diphosphate + anthranilate [RHEA:11768]
Step 3 of 5: phosphoribosylanthranilate isomerase (EC 5.3.1.24). Genes: trpF (H1D33_25745, A0A7L6BFY2)
  N-(5-phospho-beta-D-ribosyl)anthranilate = 1-(2-carboxyphenylamino)-1-deoxy-D-ribulose 5-phosphate [RHEA:21540]
Step 4 of 5: indole-3-glycerol-phosphate synthase (EC 4.1.1.48). Genes: H1D33_25740 (A0A7L6B3T9), trpC (H1D33_27725, A0A7L6BF20)
  1-(2-carboxyphenylamino)-1-deoxy-D-ribulose 5-phosphate + H(+) = (1S,2R)-1-C-(indol-3-yl)glycerol 3-phosphate + CO2 + H2O [RHEA:23476]
Step 5 of 5: tryptophan synthase (EC 4.2.1.20). Genes: trpA (H1D33_25760, A0A7L6B4B5), trpA (H1D33_27715, A0A7L6B4U5), trpB (H1D33_27720, A0A7L6B4Y2)
  (1S,2R)-1-C-(indol-3-yl)glycerol 3-phosphate + L-serine = D-glyceraldehyde 3-phosphate + L-tryptophan + H2O [RHEA:10532]
